One subsystem of AGORA2 Fenollaria timonensis GD5, a genome-scale metabolic model of Fenollaria timonensis GD5, version 2.01: 11 reactions and 8 genes.

reaction | equation | compartment | EC | gene rule | PMID
N-Acetylglucosamine-6-Phosphate Deacetylase | N-acetyl-D-glucosamine 6-phosphate(2-) + H2O → Acetate + D-Glucosamine 6-phosphate | cytosol | 3.5.1.25 | BN3004_RS04890 | -
Glucosamine-6-Phosphate Deaminase | D-Glucosamine 6-phosphate + H2O → D-Fructose 6-phosphate + Ammonium | cytosol | 3.5.99.6 | BN3004_RS07065 | -
Glutamine-Fructose-6-Phosphate Transaminase | D-Fructose 6-phosphate + L-glutamine → D-Glucosamine 6-phosphate + L-glutamate | cytosol | 2.6.1.16 | BN3004_RS00630 | -
N-acetylgalactosamine-6-phosphate amidohydrolase | N-Acetyl-D-galactosamine 6-phosphate + H2O → Acetate + D-galactosamine-6-phosphate | cytosol | 3.5.1.25 | BN3004_RS04890 | -
UDP-N-Acetylglucosamine Diphosphorylase | N-Acetyl-D-glucosamine 1-phosphate + H+ + UTP → Diphosphate + UDP-N-acetyl-alpha-D-glucosamine(2-) | cytosol | 2.7.7.23 | BN3004_RS05920 and BN3004_RS05920 | -
UDP-N-acetylglucosamine 2-epimerase | UDP-N-acetyl-alpha-D-glucosamine(2-) ⇌ UDP-N-acetyl-D-mannosamine | cytosol | 5.1.3.14 | BN3004_RS00495 | -
beta-1,4-N-acetylmannosaminyltransferase | UDP-N-acetyl-D-mannosamine + Undecaprenyl diphospho N-acetyl-glucosamine ⇌ N-Acetyl-beta-D-mannosaminyl-1,4-N-acetyl-D- glucosaminyldiphosphoundecaprenol + H+ + UDP | cytosol | 2.4.1.187 | BN3004_RS06110 | -
UDP-N-acetyl-D-mannosamine oxidoreductase | H2O + 2 NAD+ + UDP-N-acetyl-D-mannosamine → 3 H+ + 2 NADH + UDP-N-acetyl-D-mannosaminouronate | cytosol | 1.1.1.336 | BN3004_RS06080 | -
UDP-N-acetyl-D-glucosamine 2-epimerase (Hydrolysis) | H2O + UDP-N-acetyl-alpha-D-glucosamine(2-) ⇌ N-acetyl-D-mannosamine + H+ + UDP | cytosol | 3.2.1.183, 5.1.3.14, 5.1.3.7 | BN3004_RS00495 | -
UDP-N-acetylglucosamine acyltransferase | (R)-3-Hydroxytetradecanoyl-[acyl-carrier protein] + UDP-N-acetyl-alpha-D-glucosamine(2-) ⇌ acyl carrier protein + UDP-3-O-(3-hydroxytetradecanoyl)-N-acetylglucosamine | cytosol | 2.3.1.129 | - | -
UDP-N-acetylglucosamine 1-carboxyvinyltransferase (EC 2.5.1.7) | Phosphoenolpyruvate + UDP-N-acetyl-alpha-D-glucosamine(2-) ⇌ phosphate + UDP-N-acetyl-3-O-(1-carboxyvinyl)-D-glucosamine | cytosol | 2.5.1.7 | BN3004_RS01030 | -

Subsystem: Aminosugar metabolism